Hyaluronan biosynthesis in Pardalotus punctatus

Class: Glycan biosynthesis. Proteins placed by automatic annotation (unreviewed entries).

Member: hyaluronan synthase (EC 2.4.1.212). Genes: Has2 (PARPUN_R13006, A0A7L3I742)
  [hyaluronan](n) + UDP-N-acetyl-alpha-D-glucosamine = N-acetyl-beta-D-glucosaminyl-(1->4)-[hyaluronan](n) + UDP + H(+) [RHEA:20465]
  N-acetyl-beta-D-glucosaminyl-(1->4)-[hyaluronan](n) + UDP-alpha-D-glucuronate = [hyaluronan](n+1) + UDP + H(+) [RHEA:12528]
